One subsystem of Gut microbiome atlas model msp_1291, a genome-scale metabolic model of unclassified Clostridiales Family XIII. Incertae Sedis (metagenomic species pangenome msp_1291): 15 reactions.
The model file names no subsystems; reactions are grouped by the subsystem or pathway that their identifiers have in BiGG, VMH, KEGG or MetaCyc, so a group may be only a fragment of its pathway.

reaction | equation | compartment | EC | gene rule | PMID
(R)-Mevalonate:NAD+ oxidoreductase (CoA-acetylating) | 2 NAD + CoA + Mevalonic acid <-> 2 NADH + 2 H+ + HMG-CoA | cytosol | 1.1.1.88 | - | -
ATP:(R)-5-phosphomevalonate phosphotransferase | ATP + 5-phosphomevalonate <-> ADP + 5-diphosphomevalonate | cytosol | 2.7.4.2 | - | -
ATP:(R)-5-diphosphomevalonate carboxy-lyase (dehydrating) | ATP + 5-diphosphomevalonate -> ADP + Phosphate + CO2 + Isopentenyldiphosphate | cytosol | 4.1.1.33 | - | -
Isopentenyl-diphosphate delta3-delta2-isomerase | Isopentenyldiphosphate <-> DMAPP | cytosol | 5.3.3.2 | - | -
Dimethylallyl-diphosphate:isopentenyl-diphosphate | Isopentenyldiphosphate + DMAPP -> PPi + Geranyldiphosphate | cytosol | 2.5.1.1, 2.5.1.10, 2.5.1.29 | - | -
Geranyl-diphosphate:isopentenyl-diphosphate geranyltrans-transferase | Isopentenyldiphosphate + Geranyldiphosphate -> PPi + Farnesyldiphosphate | cytosol | 2.5.1.1, 2.5.1.10, 2.5.1.29 | - | -
trans,trans-Farnesyl-diphosphate:isopentenyl-diphosphate | Isopentenyldiphosphate + Farnesyldiphosphate -> PPi + Geranylgeranyl diphosphate | cytosol | 2.5.1.29 | - | -
decaprenyl synthase | 7 Isopentenyldiphosphate + Farnesyldiphosphate -> 7 PPi + all trans Decaprenyl diphosphate | cytosol | 2.5.1.91 | - | -
di-trans,poly-cis-Decaprenyl-diphosphate:isopentenyl-diphosphate | 7 Isopentenyldiphosphate + trans,trans,cis-Geranylgeranyl diphosphate -> 7 PPi + Bactoprenyl diphosphate | cytosol | 2.5.1.31 | - | -
CTP: 2-C-Methyl-D-erythritol 4-phosphate cytidylyltransferase | CTP + 2-C-methyl-D-erythritol4-phosphate <-> PPi + 4--cytidine5-diphospho-2-C-methyl-D-erythritol | cytosol | 2.7.7.60 | - | -
2-Phospho-4-(cytidine 5'-diphospho)-2-C-methyl-D-erythritol | CMP + 2-C-methyl-D-erythritol2-4-cyclodiphosphate -> 2-phospho-4--cytidine5-diphospho-2-C-methyl-D-erythritol | cytosol | 4.6.1.12 | - | -
1-Deoxy-D-xylulose-5-phosphate isomeroreductase | NADP + 2-C-methyl-D-erythritol4-phosphate <-> NADPH + H+ + 1-deoxy-D-xylulose5-phosphate | cytosol | 1.1.1.267 | - | -
(E)-4-hydroxy-3-methylbut-2-en-1-yl-diphosphate:oxidized ferredoxinoxidoreductase (hydrating) | 2-C-methyl-D-erythritol2-4-cyclodiphosphate + 2 Reducedferredoxin <-> H2O + 1-Hydroxy-2-methyl-2-butenyl 4-diphosphate + 2 Oxidizedferredoxin | cytosol | 1.17.7.1 | - | -
isopentenyl-diphosphate:NAD(P)+ oxidoreductase | NADPH + H+ + 1-Hydroxy-2-methyl-2-butenyl 4-diphosphate -> H2O + NADP + Isopentenyldiphosphate | cytosol | 1.17.1.2 | - | -
1-hydroxy-2-methyl-2-(E)-butenyl 4-diphosphate reductase (dmpp) | NADH + H+ + 1-Hydroxy-2-methyl-2-butenyl 4-diphosphate -> H2O + NAD + DMAPP | cytosol | 1.17.1.2 | - | -

Subsystem: Terpenoid backbone biosynthesis